S-adenosylmethioninamine biosynthesis in Roseicyclus mahoneyensis

Class: Amine and polyamine biosynthesis. Proteins placed by automatic annotation (unreviewed entries).

Sub-pathway: S-adenosylmethioninamine from S-adenosyl-L-methionine
Step 1 of 1: adenosylmethionine decarboxylase (EC 4.1.1.50). Genes: speH (C7455_101697, A0A316GNC9)
  S-adenosyl-L-methionine + H(+) = S-adenosyl 3-(methylsulfanyl)propylamine + CO2 [RHEA:15981]
